Organism: Aquilegia oxysepala
Source: MapMan bin assignment (PLAZA 5.0)

Genes assigned to this bin (1):
- Aqoxy5G00765

MapMan bin: RNA processing > pre-mRNA splicing > U2-type-intron-specific major spliceosome > U1 small nuclear ribonucleoprotein particle (snRNP) > protein factor (U1A)
Identifier: 16.2.1.1.2
Parent bin: RNA processing > pre-mRNA splicing > U2-type-intron-specific major spliceosome > U1 small nuclear ribonucleoprotein particle (snRNP)
